Polypeptide chain elongation in Kangsaoukella pontilimi

Class: Protein biosynthesis. Proteins placed by automatic annotation (unreviewed entries).

Other members. Genes: efp (GQ651_08670, A0A7C9N016)
